Cell wall biosynthesis in Anaerococcus hydrogenalis ACS 025 V Sch4
Subsystem of AGORA2 Anaerococcus hydrogenalis ACS 025 V Sch4, a genome-scale metabolic model of Anaerococcus hydrogenalis ACS 025 V Sch4, version 2.01. It holds 26 reactions and 21 genes.

1. dTDP-4-amino-4,6-dideoxy-D-glucose ammonia-lyase(dTDP-3-oxo-4,6-dideoxy-D-glucose-forming) (ADDGAL)
   dTDP-4-amino-4,6-dideoxy-D-galactose <=> dTDP-3-oxo-4,6-dideoxy-D-glucose + Ammonium  (cytosol)
   Genes: HMPREF9246_RS01170 or WP_004816283.1

2. R07384 (CDPEAS)
   CMP + 2 proton + Plasmenylethanolamine <=> 1-Alkenyl-2-acylglycerol + CDP-ethanolamine(1-)  (cytosol)
   Genes: HMPREF9246_RS05200 or WP_004817372.1
   MetaNetX MNXR17268

3. CDP-glycerol polyglycerophosphate glycerophosphotransferase (CDPGLYCGPT)
   N-Acetyl-beta-D-mannosaminyl-1,4-N-acetyl-D- glucosaminyldiphosphoundecaprenol + 45 CDPglycerol <=> 45 CMP + 45 proton + Prenol-45n teichoic acid  (cytosol)
   MetaNetX MNXR28650

4. D-alanine-polyphosphoribitol ligase (ALAPGPL)
   45 D-alanine + 45 ATP + Prenol-45n teichoic acid => 45 AMP + 45 Water + 45 Diphosphate + Prenol-45n teichoic acid-alanine substituted  (cytosol)
   MetaNetX MNXR28649

5. Teichoic acid D-alanine substituted export (TECAAE)
   Peptidoglycan polymer (n-1 subunits) + Prenol-45n teichoic acid-alanine substituted <=> glycerol teichoic acid (n=45), linked, D-ala substituted + Undecaprenyl phosphate  (cytosol)
   MetaNetX MNXR28654

6. UDP-N-acetylglucosamine:undecaprenylphosphate N-acetylglucosamine -1-phosphate transferase (ACGAMT), EC 2.7.8.33
   UDP-N-acetyl-alpha-D-glucosamine(2-) + Undecaprenyl phosphate => UMP + Undecaprenyl diphospho N-acetyl-glucosamine  (cytosol)
   MetaNetX MNXR81467

7. Minor teichoic acid synthesis (n=30) (TECA4S)
   Water + 30 UDP-N-acetyl-D-galactosamine(2-) + 30 UDPglucose <=> minor teichoic acid (acetylgalactosamine glucose phosphate, n=30) + 30 UDP + 30 UMP  (cytosol)
   MetaNetX MNXR84311

8. phospho-N-acetylmuramoyl-pentapeptide-transferase (gamma-glutamate) (PAPPT2), EC 2.7.8.13
   UDP-N-acetylmuramoyl-L-alanyl-gamma-D-glutamyl-L-lysyl-D-alanyl-D-alanine + Undecaprenyl phosphate => Undecaprenyl-diphospho-N-acetylmuramoyl-L-alanyl-gamma-D-glutamyl-L-lysyl-D-alanyl-D-alanine + UMP  (cytosol)
   Genes: WP_004817372.1 or HMPREF9246_RS05200
   MetaNetX MNXR55822

9. UDP-N-acetylglucosamine-N-acetylmuramyl-(pentapeptide)pyrophosphoryl-undecaprenol N-acetylglucosamine transferase (UAGPT2), EC 2.4.1.227
   Undecaprenyl-diphospho-N-acetylmuramoyl-L-alanyl-gamma-D-glutamyl-L-lysyl-D-alanyl-D-alanine + UDP-N-acetyl-alpha-D-glucosamine(2-) => proton + Undecaprenyl-diphospho-N-acetylmuramoyl-(N-acetylglucosamine)-L-alanyl-gamma-D-glutamyl-L-lysyl-D-alanyl-D-alanine + UDP  (cytosol)
   Genes: HMPREF9246_RS05190 or WP_004817349.1
   MetaNetX MNXR55984

10. phospho-N-acetylmuramoyl-pentapeptide-transferase (meso-2,6-diaminopimelate) (PAPPT3), EC 2.7.8.13
   Undecaprenyl phosphate + UDP-N-acetylmuramoyl-L-alanyl-D-glutamyl-meso-2,6-diaminopimeloyl-D-alanyl-D-alanine => Undecaprenyl-diphospho-N-acetylmuramoyl-L-alanyl-D-glutamyl-meso-2,6-diaminopimeloyl-D-alanyl-D-alanine + UMP  (cytosol)
   Genes: HMPREF9246_RS05200 or WP_004817372.1
   MetaNetX MNXR4101

11. UDP-N-acetylglucosamine-N-acetylmuramyl-(pentapeptide)pyrophosphoryl-undecaprenol N-acetylglucosamine transferase (UAGPT3), EC 2.4.1.227
   UDP-N-acetyl-alpha-D-glucosamine(2-) + Undecaprenyl-diphospho-N-acetylmuramoyl-L-alanyl-D-glutamyl-meso-2,6-diaminopimeloyl-D-alanyl-D-alanine => proton + Undecaprenyl-diphospho-N-acetylmuramoyl-(N-acetylglucosamine)-L-ala-D-glu-meso-2,6-diaminopimeloyl-D-ala-D-ala + UDP  (cytosol)
   Genes: HMPREF9246_RS05190 or WP_004817349.1
   MetaNetX MNXR55985

12. Peptidoglycan subunit synthesis (PEPGLY)
   Peptidoglycan polymer (n-1 subunits) + proton + Undecaprenyl-diphospho-N-acetylmuramoyl-(N-acetylglucosamine)-L-ala-D-glu-meso-2,6-diaminopimeloyl-D-ala-D-ala => Peptidoglycan polymer (n subunits) + Carbon dioxide + Undecaprenyl diphosphate  (cytosol)
   Genes: HMPREF9246_RS05240 or HMPREF9246_RS05245
   MetaNetX MNXR67415

13. undecaprenyl-diphosphatase (UDCPDP), EC 3.6.1.27
   Water + Undecaprenyl diphosphate => proton + hydrogenphosphate + Undecaprenyl phosphate  (cytosol)
   Genes: HMPREF9246_RS00100 or WP_004815980.1
   MetaNetX MNXR55989

14. Teichoic acid glucose substituted export (TECAGE)
   Peptidoglycan polymer (n-1 subunits) + Prenol-45n teichoic acid-glucose substituted <=> glycerol teichoic acid (n=45), linked, glucose substituted + Undecaprenyl phosphate  (cytosol)
   MetaNetX MNXR28653

15. Teichoic acid unsubstituted export (TECAUE)
   Peptidoglycan polymer (n-1 subunits) + Prenol-45n teichoic acid <=> glycerol teichoic acid (n=45), linked, unsubstituted + Undecaprenyl phosphate  (cytosol)
   MetaNetX MNXR28652

16. Polyglycerol-phosphate alpha-glucosyltransferase (PGPGT)
   Prenol-45n teichoic acid + 45 UDPglucose <=> 45 proton + Prenol-45n teichoic acid-glucose substituted + 45 UDP  (cytosol)
   MetaNetX MNXR80491

17. Hexadecanoyl(palmitoyl)-glycerol-3-phosphate O-acyltransferase (HDG3PACT)
   Glycerol 3-phosphate + fa6coa,Iso-C16:0 CoA Isohexadecanoyl-CoA <=> 1-hexadecanoyl-sn-glycerol 3-phosphate + Coenzyme A  (cytosol)
   Genes: HMPREF9246_RS02540 and HMPREF9246_RS07525
   MetaNetX MNXR80496

18. phosphoglucosamine mutase (PGAMT), EC 5.4.2.10
   D-Glucosamine 1-phosphate <=> D-Glucosamine 6-phosphate  (cytosol)
   Genes: HMPREF9246_RS02210 or WP_004816389.1
   MetaNetX MNXR4183

19. Stearoyl-glycerol-3-phosphate O-acyltransferase (SGAT)
   Glycerol 3-phosphate + Stearoyl-CoA (n-C18:0CoA) => 1-octadecanoyl-sn-glycerol 3-phosphate + Coenzyme A  (cytosol)
   Genes: HMPREF9246_RS07525 and HMPREF9246_RS02540
   MetaNetX MNXR92341

20. Tetradecanoyl-CoA(myristoyl)-glycerol-3-phosphate O-acyltransferase (TDG3PACT)
   Glycerol 3-phosphate + Tetradecanoyl-CoA (n-C14:0CoA) <=> 1-tetradecanoyl-sn-glycerol 3-phosphate + Coenzyme A  (cytosol)
   Genes: HMPREF9246_RS02540 and HMPREF9246_RS07525
   MetaNetX MNXR28660

21. UDP-N-acetylenolpyruvoylglucosamine reductase (UAPGR), EC 1.1.1.158
   proton + Nicotinamide adenine dinucleotide phosphate - reduced + UDP-N-acetyl-3-O-(1-carboxyvinyl)-D-glucosamine => Nicotinamide adenine dinucleotide phosphate + UDP-N-acetylmuramate  (cytosol)
   Genes: murB [WP_004818068.1] or HMPREF9246_RS07445
   MetaNetX MNXR55988

22. UDP-N-acetylmuramoyl-L-alanine synthetase (UAMAS), EC 6.3.2.8
   L-alanine + ATP + UDP-N-acetylmuramate => ADP + proton + hydrogenphosphate + UDP-N-acetylmuramoyl-L-alanine  (cytosol)
   MetaNetX MNXR55986

23. UDP-N-acetylmuramoyl-L-alanyl-D-glutamate synthetase (UAMAGS), EC 6.3.2.9
   ATP + D-Glutamate + UDP-N-acetylmuramoyl-L-alanine => ADP + proton + hydrogenphosphate + UDP-N-acetylmuramoyl-L-alanyl-D-glutamate  (cytosol)
   Genes: HMPREF9246_RS05195 or WP_004817382.1
   MetaNetX MNXR5205

24. UDP-N-acetylmuramoyl-L-alanyl-D-glutamyl-meso-2,6-diaminopimelate synthetase (UAAGDS), EC 6.3.2.13
   meso-2,6-Diaminoheptanedioate + ATP + UDP-N-acetylmuramoyl-L-alanyl-D-glutamate => ADP + proton + hydrogenphosphate + UDP-N-acetylmuramoyl-L-alanyl-D-gamma-glutamyl-meso-2,6-diaminopimelate  (cytosol)
   Genes: WP_004817910.1 or WP_004816528.1
   MetaNetX MNXR5186

25. UDP-N-acetylmuramoyl-L-alanyl-D-glutamyl-meso-2,6-diaminopimeloyl-D-alanyl-D-alanine synthetase (UGMDDS), EC 6.3.2.15
   D-Alanyl-D-alanine + ATP + UDP-N-acetylmuramoyl-L-alanyl-D-gamma-glutamyl-meso-2,6-diaminopimelate => ADP + proton + hydrogenphosphate + UDP-N-acetylmuramoyl-L-alanyl-D-glutamyl-meso-2,6-diaminopimeloyl-D-alanyl-D-alanine  (cytosol)
   MetaNetX MNXR5251

26. Undecaprenyl diphosphate synthase (UDCPDPS), EC 2.5.1.31
   Farnesyl diphosphate + 8 Isopentenyl diphosphate => 8 Diphosphate + Undecaprenyl diphosphate  (cytosol)
   Genes: HMPREF9246_RS03965
   MetaNetX MNXR55990

Genes: HMPREF9246_RS01170, WP_004816283.1, HMPREF9246_RS05200, WP_004817372.1, HMPREF9246_RS02540, HMPREF9246_RS07525, HMPREF9246_RS05240, HMPREF9246_RS05245, HMPREF9246_RS02210, WP_004816389.1, WP_004817910.1, WP_004816528.1, HMPREF9246_RS05190, WP_004817349.1, HMPREF9246_RS05195, WP_004817382.1, murB, HMPREF9246_RS07445, HMPREF9246_RS00100, WP_004815980.1, HMPREF9246_RS03965